Pyridoxine 5'-phosphate biosynthesis in Aeromonas hydrophila subsp. hydrophila ATCC 7966

Class: Cofactor biosynthesis. Proteins placed by automatic annotation (unreviewed entries).

Sub-pathway: pyridoxine 5'-phosphate from D-erythrose 4-phosphate
Step 3 of 5: phosphoserine transaminase (EC 2.6.1.52). Genes: serC (AHA_1978, A0KJQ8)
  O-phospho-L-serine + 2-oxoglutarate = 3-phosphooxypyruvate + L-glutamate [RHEA:14329]
  4-(phosphooxy)-L-threonine + 2-oxoglutarate = (R)-3-hydroxy-2-oxo-4-phosphooxybutanoate + L-glutamate [RHEA:16573]
Step 4 of 5: 4-hydroxythreonine-4-phosphate dehydrogenase (EC 1.1.1.262). Genes: pdxA (AHA_0943, A0KGT9)
  4-(phosphooxy)-L-threonine + NAD(+) = 3-amino-2-oxopropyl phosphate + CO2 + NADH [RHEA:32275]
Step 5 of 5: pyridoxine 5'-phosphate synthase (EC 2.6.99.2). Genes: pdxJ (AHA_0803, A0KGF5)
  3-amino-2-oxopropyl phosphate + 1-deoxy-D-xylulose 5-phosphate = pyridoxine 5'-phosphate + phosphate + 2 H2O + H(+) [RHEA:15265]
